LPS core biosynthesis in Microbulbifer rhizosphaerae

Class: Bacterial outer membrane biogenesis. Proteins placed by automatic annotation (unreviewed entries).

Member: D-glycero-beta-D-manno-heptose-7-phosphate kinase (EC 2.7.1.167); D-glycero-beta-D-manno-heptose 1-phosphate adenylyltransferase (EC 2.7.7.70). Genes: hldE (FHS09_002911, A0A7W4Z9V3)
  D-glycero-beta-D-manno-heptose 7-phosphate + ATP = D-glycero-beta-D-manno-heptose 1,7-bisphosphate + ADP + H(+) [RHEA:27473]
  D-glycero-beta-D-manno-heptose 1-phosphate + ATP + H(+) = ADP-D-glycero-beta-D-manno-heptose + diphosphate [RHEA:27465]
Member: lipid IVA 3-deoxy-D-manno-octulosonic acid transferase (EC 2.4.99.12). Genes: FHS09_002905 (A0A7W4WEH4)
  lipid IVA (E. coli) + CMP-3-deoxy-beta-D-manno-octulosonate = alpha-Kdo-(2->6)-lipid IVA (E. coli) + CMP + H(+) [RHEA:28066]
Other members. Genes: FHS09_002916 (A0A7W4WD74)
